Steroid biosynthesis in Rhodotorula sp.
Subsystem of Rhodotorula sp. strain JG-1b (RamanLab/Metabolic-Modelling-of-the-ISS-Microbiome), a genome-scale metabolic model of Rhodotorula sp.. It holds 5 reactions and 6 genes.
The model file names no subsystems; reactions are grouped by the subsystem or pathway that their identifiers have in BiGG, VMH, KEGG or MetaCyc, so a group may be only a fragment of its pathway.

reaction | equation | compartment | EC | gene rule | PMID
rxn03913_r0: C s24 sterol reductase endoplamic reticular | 5,7,22,24(28)-Ergostatetraenol + H+ + NADPH -> Ergosterol + NADP | r0 | 1.3.1.71 | RHOSPDRAFT_32793 | -
rxn02290_c0: lanosterol synthase | Squalene 2,3-oxide -> Lanosterol | cytosol | 5.4.99.7 | RHOSPDRAFT_21335 | -
rxn03063_c0: S adenosyl methionine delta 24 sterol c methyltransferase | S-Adenosyl-L-methionine + Zymosterol -> S-Adenosyl-homocysteine + Fecosterol + H+ | cytosol | 2.1.1.41 | RHOSPDRAFT_15541 | -
rxn07328_c0: C-8 sterol isomerase | Fecosterol -> Episterol | cytosol | - | RHOSPDRAFT_17154 | -
rxn02063_r0: Squalene epoxidase endoplasmic reticular NADP | H+ + NADPH + O2 + Supraene -> Squalene 2,3-oxide + H2O + NADP | r0 | 1.14.99.7, 1.14.13.132 | RHOSPDRAFT_37230 and RHOSPDRAFT_35269 | -